# Predicted complex ACTL8-AUTS2-BCOR-BCORL1 and others
Organism: Homo sapiens
Complex Portal accession: CPX-20917

Components:
CBX4 (E3 SUMO-protein ligase CBX4, UniProt O00257)
CBX7 (Chromobox protein homolog 7, UniProt O95931)
CSNK2A2 (Casein kinase II subunit alpha', UniProt P19784)
BMI1 (Polycomb complex protein BMI-1, UniProt P35226)
PCGF2 (Polycomb group RING finger protein 2, UniProt P35227)
CSNK2B (Casein kinase II subunit beta, UniProt P67870)
CSNK2A1 (Casein kinase II subunit alpha, UniProt P68400)
PHC1 (Polyhomeotic-like protein 1, UniProt P78364)
RING1 (E3 ubiquitin-protein ligase RING1, UniProt Q06587)
CBX2 (Chromobox protein homolog 2, UniProt Q14781)
PCGF3 (Polycomb group RING finger protein 3, UniProt Q3KNV8)
BCORL1 (BCL-6 corepressor-like protein 1, UniProt Q5H9F3)
SFMBT2 (Scm-like with four MBT domains protein 2, UniProt Q5VUG0)
BCOR (BCL-6 corepressor, UniProt Q6W2J9)
RNF111 (E3 ubiquitin-protein ligase Arkadia, UniProt Q6ZNA4)
PCGF5 (Polycomb group RING finger protein 5, UniProt Q86SE9)
PHC2 (Polyhomeotic-like protein 2, UniProt Q8IXK0)
YAF2 (YY1-associated factor 2, UniProt Q8IY57)
RYBP (RING1 and YY1-binding protein, UniProt Q8N488)
PHC3 (Polyhomeotic-like protein 3, UniProt Q8NDX5)
BHLHE23 (Class E basic helix-loop-helix protein 23, UniProt Q8NDY6)
KDM2B (Lysine-specific demethylase 2B, UniProt Q8NHM5)
MORC4 (MORC family CW-type zinc finger protein 4, UniProt Q8TE76)
AUTS2 (Autism susceptibility gene 2 protein, UniProt Q8WXX7)
USP7 (Ubiquitin C-terminal hydrolase 7, UniProt Q93009)
SCMH1 (Polycomb protein SCMH1, UniProt Q96GD3)
RNF2 (E3 ubiquitin-protein ligase RING2, UniProt Q99496)
PCGF1 (Polycomb group RING finger protein 1, UniProt Q9BSM1)
HIRIP3 (HIRA-interacting protein 3, UniProt Q9BW71)
PCGF6 (Polycomb group RING finger protein 6, UniProt Q9BYE7)
ACTL8 (Actin-like protein 8, UniProt Q9H568)
FBRS (Probable fibrosin-1, UniProt Q9HAH7)
CBX8 (Chromobox protein homolog 8, UniProt Q9HC52)
FBRSL1 (Fibrosin-1-like protein, UniProt Q9HCM7)
PHRF1 (PHD and RING finger domain-containing protein 1, UniProt Q9P1Y6)
SCML1 (Sex comb on midleg-like protein 1, UniProt Q9UN30)
SCML2 (Sex comb on midleg-like protein 2, UniProt Q9UQR0)

hu.MAP: huMAP3_10162.1
Evidence: machine learning method evidence used in automatic assertion (ECO:0008004)